Organism: Virgibacillus indicus. Proteins placed by automatic annotation (unreviewed entries).

Sub-pathway: betaine from betaine aldehyde
Step 1 of 1: betaine-aldehyde dehydrogenase (EC 1.2.1.8); choline dehydrogenase (EC 1.1.99.1). Genes: betA (CIL03_17365, A0A265N7P0)
  betaine aldehyde + NAD(+) + H2O = glycine betaine + NADH + 2 H(+) [RHEA:15305]
  choline + A = betaine aldehyde + AH2 [RHEA:17433]

Pathway: betaine biosynthesis via choline pathway (amine and polyamine biosynthesis) in Virgibacillus indicus.
